EMBL GEMs Pseudomonas syringae pv syringae B728a: Transport, Inner Membrane (part 1 of 2)
Organism: Pseudomonas syringae pv syringae B728a
182 reactions and 176 genes.
The model file names no subsystems; reactions are grouped by the subsystem or pathway that their identifiers have in BiGG, VMH, KEGG or MetaCyc, so a group may be only a fragment of its pathway.

1. 1,2 diacylglycerol transport via flipping (periplasm to cytoplasm, n-C16:1)
   1,2-Diacyl-sn-glycerol (dihexadec-9-enoyl, n-C16:1) [periplasm] => 1,2-Diacyl-sn-glycerol (dihexadec-9-enoyl, n-C16:1) [cytosol]

2. 1,2 diacylglycerol transport via flipping (periplasm to cytoplasm, n-C18:1)
   1,2-Diacyl-sn-glycerol (dioctadec-11-enoyl, n-C18:1) [periplasm] => 1,2-Diacyl-sn-glycerol (dioctadec-11-enoyl, n-C18:1) [cytosol]

3. 2-Acyl-sn-glycero-3-phosphoethanolamine (n-C14:0) transporter via facilitated diffusion (periplasm)
   2-Acyl-sn-glycero-3-phosphoethanolamine (n-C14:0) [periplasm] => 2-Acyl-sn-glycero-3-phosphoethanolamine (n-C14:0) [cytosol]

4. 2-Acyl-sn-glycero-3-phosphoethanolamine (n-C14:1) transporter via facilitated diffusion (periplasm)
   2-Acyl-sn-glycero-3-phosphoethanolamine (n-C14:1) [periplasm] => 2-Acyl-sn-glycero-3-phosphoethanolamine (n-C14:1) [cytosol]

5. 3,4DHBZ1t LPAREN pp RPAREN
   H+ [periplasm] + 3,4-Dihydroxybenzoate [periplasm] <=> H+ [cytosol] + 3,4-Dihydroxybenzoate [cytosol]
   Genes: YP_235205.1

6. DHCINM transport via diffusion   periplasm
   3,4-Dihydroxy-trans-cinnamate [periplasm] <=> 3,4-Dihydroxy-trans-cinnamate [cytosol]

7. H+/Isovalerate symport (periplasm)
   H+ [periplasm] + 3-Methylbutanoic acid [periplasm] => H+ [cytosol] + 3-Methylbutanoic acid [cytosol]
   Genes: YP_236124.1

8. Na+/Isovalerate symport (periplasm)
   Sodium [periplasm] + 3-Methylbutanoic acid [periplasm] => Sodium [cytosol] + 3-Methylbutanoic acid [cytosol]
   Genes: YP_236124.1

9. 3OXOADPt LPAREN pp RPAREN
   H+ [periplasm] + 3-Oxoadipate [periplasm] <=> H+ [cytosol] + 3-Oxoadipate [cytosol]
   Genes: YP_237078.1

10. 4 hydroxyphenylacetate transport in via proton symport periplasm
   H+ [periplasm] + 4-Hydroxyphenylacetate [periplasm] => H+ [cytosol] + 4-Hydroxyphenylacetate [cytosol]
   Genes: YP_235331.1 or YP_236189.1 or YP_236571.1

11. 4-aminobutyrate transport in via proton symport (periplasm)
   4-Aminobutanoate [periplasm] + H+ [periplasm] => 4-Aminobutanoate [cytosol] + H+ [cytosol]
   Genes: YP_237974.1

12. Acetate reversible transport via proton symport (periplasm)
   Acetate [periplasm] + H+ [periplasm] <=> Acetate [cytosol] + H+ [cytosol]
   Genes: YP_236124.1 or YP_236777.1

13. Na+/Acetate symport (periplasm)
   Acetate [periplasm] + Sodium [periplasm] <=> Acetate [cytosol] + Sodium [cytosol]
   Genes: YP_236124.1 or YP_236825.1

14. Adenine transport via proton symport (reversible) (periplasm)
   Adenine [periplasm] + H+ [periplasm] <=> Adenine [cytosol] + H+ [cytosol]
   Genes: YP_237354.1

15. Adenosine transport in via proton symport (periplasm)
   Adenosine [periplasm] + H+ [periplasm] <=> Adenosine [cytosol] + H+ [cytosol]

16. 2-oxoglutarate reversible transport via symport (periplasm)
   2-Oxoglutarate [periplasm] + H+ [periplasm] <=> 2-Oxoglutarate [cytosol] + H+ [cytosol]
   Genes: YP_235260.1 or YP_237067.1

17. D-alanyl-D-alanine (DalaDala) transport via ABC system (periplasm)
   ATP [cytosol] + H2O [cytosol] + D-Alanyl-D-alanine [periplasm] => ADP [cytosol] + D-Alanyl-D-alanine [cytosol] + H+ [cytosol] + Phosphate [cytosol]
   Genes: (YP_235756.1 and YP_237304.1 and YP_237308.1 and YP_237309.1 and YP_237310.1) or (YP_237303.1 and YP_237307.1 and YP_237308.1 and YP_237309.1 and YP_237310.1) or (YP_237304.1 and YP_237307.1 and YP_237308.1 and YP_237309.1 and YP_237310.1)

18. L-alanine transport in via sodium symport (periplasm)
   L-Alanine [periplasm] + Sodium [periplasm] => L-Alanine [cytosol] + Sodium [cytosol]
   Genes: YP_238117.1

19. Allantoin transport in via proton symport (periplasm)
   Allantoin [periplasm] + H+ [periplasm] <=> Allantoin [cytosol] + H+ [cytosol]
   Genes: YP_236601.1

20. L-ascorbate transport via PEP:Pyr PTS (periplasm)
   Phosphoenolpyruvate [cytosol] + L-Ascorbate [periplasm] => L-ascorbate-6-phosphate [cytosol] + Pyruvate [cytosol]

21. Pyruvate reversible transport via proton symport (periplasm)
   H+ [periplasm] + Pyruvate [periplasm] <=> H+ [cytosol] + Pyruvate [cytosol]
   Genes: YP_236124.1

22. Arsenite efflux via ATP hydrolysis (periplasm), EC 3.6.3.16
   Arsenite [cytosol] + ATP [cytosol] + H2O [cytosol] => ADP [cytosol] + H+ [cytosol] + Phosphate [cytosol] + Arsenite [periplasm]
   Genes: YP_234591.1

23. Arsenate reversible transport via symport (periplasm)
   H+ [periplasm] + Arsenate [periplasm] <=> Arsenate [cytosol] + H+ [cytosol]

24. L-aspartate transport via ABC system (periplasm), EC 3.6.3.21
   ATP [cytosol] + H2O [cytosol] + L-Aspartate [periplasm] => ADP [cytosol] + L-Aspartate [cytosol] + H+ [cytosol] + Phosphate [cytosol]
   Genes: (YP_234166.1 and YP_234167.1 and YP_234168.1 and YP_234169.1) or (YP_236976.1 and YP_236977.1 and YP_236978.1 and YP_236979.1)

25. Aspartate transport via proton symport (2 H) (periplasm)
   L-Aspartate [periplasm] + 2 H+ [periplasm] => L-Aspartate [cytosol] + 2 H+ [cytosol]
   Genes: YP_236777.1

26. L-aspartate transport in via proton symport (periplasm)
   L-Aspartate [periplasm] + H+ [periplasm] => L-Aspartate [cytosol] + H+ [cytosol]
   Genes: YP_233285.1

27. Butanol transport via proton symport (periplasm)
   H+ [periplasm] + Butanol [periplasm] <=> H+ [cytosol] + Butanol [cytosol]

28. Butanesulfonate transport via ABC system (periplasm)
   ATP [cytosol] + H2O [cytosol] + Butanesulfonate [periplasm] => ADP [cytosol] + Butanesulfonate [cytosol] + H+ [cytosol] + Phosphate [cytosol]
   Genes: (YP_235593.1 and YP_236667.1 and YP_236668.1) or (YP_236667.1 and YP_236668.1 and YP_237889.1)

29. Butyrate transport via proton symport, reversible (periplasm)
   Butyrate (n-C4:0) [periplasm] + H+ [periplasm] <=> Butyrate (n-C4:0) [cytosol] + H+ [cytosol]
   Genes: YP_236124.1 or YP_236309.1

30. Butyrate transport via sodium symport (periplasm)
   Butyrate (n-C4:0) [periplasm] + Sodium [periplasm] => Butyrate (n-C4:0) [cytosol] + Sodium [cytosol]
   Genes: YP_236124.1

31. Benzoate transport in via proton symport (periplasm)
   H+ [periplasm] + Benzoate [periplasm] => H+ [cytosol] + Benzoate [cytosol]
   Genes: YP_236777.1 or YP_237004.1

32. L-Cysteinylglycine (Cys-Gly) transport via ABC system (periplasm)
   ATP [cytosol] + H2O [cytosol] + Cys-Gly [periplasm] => ADP [cytosol] + Cys-Gly [cytosol] + H+ [cytosol] + Phosphate [cytosol]
   Genes: (YP_235756.1 and YP_237304.1 and YP_237308.1 and YP_237309.1 and YP_237310.1) or (YP_237303.1 and YP_237307.1 and YP_237308.1 and YP_237309.1 and YP_237310.1) or (YP_237304.1 and YP_237307.1 and YP_237308.1 and YP_237309.1 and YP_237310.1)

33. Choline transport via ABC system (periplasm)
   ATP [cytosol] + H2O [cytosol] + Choline [periplasm] => ADP [cytosol] + Choline [cytosol] + H+ [cytosol] + Phosphate [cytosol]
   Genes: (YP_237317.1 and YP_237318.1 and YP_237319.1) or (YP_237317.1 and YP_237319.1 and YP_237320.1)

34. Choline transport via proton symport (periplasm)
   Choline [periplasm] + H+ [periplasm] => Choline [cytosol] + H+ [cytosol]
   Genes: YP_237892.1

35. CITt kt
   Citrate [periplasm] + H+ [periplasm] => Citrate [cytosol] + H+ [cytosol]
   Genes: YP_233309.1 or YP_235607.1 or YP_235749.1

36. CO2 transporter via diffusion (periplasm)
   CO2 [periplasm] <=> CO2 [cytosol]
   Genes: none (spontaneous)

37. Conyferyl alcohol transport via diffusion   periplasm
   Coniferol [periplasm] <=> Coniferol [cytosol]

38. L-carnitine transport via ABC system (periplasm)
   ATP [cytosol] + H2O [cytosol] + L-Carnitine [periplasm] => ADP [cytosol] + L-Carnitine [cytosol] + H+ [cytosol] + Phosphate [cytosol]
   Genes: (YP_237317.1 and YP_237318.1 and YP_237319.1) or (YP_237317.1 and YP_237319.1 and YP_237320.1) or (YP_237894.1 and YP_237895.1 and YP_237896.1)

39. L-carnitine outward transport (H+ antiport)
   L-Carnitine [periplasm] + H+ [periplasm] <=> L-Carnitine [cytosol] + H+ [cytosol]
   Genes: YP_234763.1 or YP_238107.1

40. D-carnitine transport via ABC system (periplasm)
   ATP [cytosol] + H2O [cytosol] + D-Carnitine [periplasm] => ADP [cytosol] + D-Carnitine [cytosol] + H+ [cytosol] + Phosphate [cytosol]
   Genes: YP_237894.1 and YP_237895.1 and YP_237896.1

41. D-carnitine outward transport (H+ antiport)
   D-Carnitine [periplasm] + H+ [periplasm] <=> D-Carnitine [cytosol] + H+ [cytosol]
   Genes: YP_234763.1 or YP_238107.1

42. Crotonobetaine transport via ABC system (periplasm)
   ATP [cytosol] + H2O [cytosol] + Crotonobetaine [periplasm] => ADP [cytosol] + Crotonobetaine [cytosol] + H+ [cytosol] + Phosphate [cytosol]
   Genes: YP_237894.1 and YP_237895.1 and YP_237896.1

43. Cronobetaine outward transport (H+ antiport)
   Crotonobetaine [periplasm] + H+ [periplasm] <=> Crotonobetaine [cytosol] + H+ [cytosol]
   Genes: YP_234763.1 or YP_238107.1

44. D-alanine transport in via proton symport (periplasm)
   D-Alanine [periplasm] + H+ [periplasm] => D-Alanine [cytosol] + H+ [cytosol]

45. Deoxy D ribose transport via proton symport periplasm
   H+ [periplasm] + Deoxyribose [periplasm] <=> H+ [cytosol] + Deoxyribose [cytosol]
   Genes: YP_237556.1

46. Ethanesulfonate transport via ABC system (periplasm)
   ATP [cytosol] + H2O [cytosol] + Ethanesulfonate [periplasm] => ADP [cytosol] + Ethanesulfonate [cytosol] + H+ [cytosol] + Phosphate [cytosol]
   Genes: (YP_235593.1 and YP_236667.1 and YP_236668.1) or (YP_236667.1 and YP_236668.1 and YP_237889.1) or (YP_237939.1 and YP_237940.1 and YP_237941.1)

47. Ethanol reversible transport via diffusion (periplasm)
   Ethanol [periplasm] <=> Ethanol [cytosol]
   Genes: none (spontaneous)

48. Fatty-acid--CoA ligase (isobutanoate transport via vectoral Co-A coupling)
   ATP [cytosol] + CoA [cytosol] + H+ [periplasm] + Isobutyrate [periplasm] => AMP [cytosol] + H+ [cytosol] + Diphosphate [cytosol] + Isobutyryl-CoA [cytosol]
   Genes: YP_233441.1

49. Fatty-acid--CoA ligase (butanoate transport via vectoral Co-A coupling)
   ATP [cytosol] + CoA [cytosol] + Butyrate (n-C4:0) [periplasm] + H+ [periplasm] => AMP [cytosol] + Butanoyl-CoA [cytosol] + H+ [cytosol] + Diphosphate [cytosol]
   Genes: YP_233441.1

50. Fatty-acid--CoA ligase (isovalerate transport via vectoral Co-A coupling)
   ATP [cytosol] + CoA [cytosol] + H+ [periplasm] + 3-Methylbutanoic acid [periplasm] => AMP [cytosol] + H+ [cytosol] + Diphosphate [cytosol] + Isovaleryl-CoA [cytosol]
   Genes: YP_233441.1

51. Iron (II) transport via ABC system (GTP) (periplasm)
   GTP [cytosol] + H2O [cytosol] + Fe2+ [periplasm] => Fe2+ [cytosol] + GDP [cytosol] + H+ [cytosol] + Phosphate [cytosol]
   Genes: YP_237800.1

52. Iron (III) transport via ABC system (GTP) (periplasm)
   GTP [cytosol] + H2O [cytosol] + Fe3+ [periplasm] => Fe3+ [cytosol] + GDP [cytosol] + H+ [cytosol] + Phosphate [cytosol]
   Genes: YP_237800.1

53. Enterochelin transport2 via ABC system periplasm
   ATP [cytosol] + Enterochelin [cytosol] + H2O [cytosol] => ADP [cytosol] + H+ [cytosol] + Phosphate [cytosol] + Enterochelin [periplasm]
   Genes: YP_234029.1

54. Enterochelin transport (secretion)
   Enterochelin [cytosol] + H+ [periplasm] => H+ [cytosol] + Enterochelin [periplasm]
   Genes: YP_237356.1

55. Fumarate transport via proton symport (2 H) (periplasm)
   Fumarate [periplasm] + 2 H+ [periplasm] => Fumarate [cytosol] + 2 H+ [cytosol]
   Genes: YP_236777.1

56. Sn-glycerol-3-phosphocholine transport via ABC system (periplasm)
   ATP [cytosol] + H2O [cytosol] + Sn-Glycero-3-phosphocholine [periplasm] => ADP [cytosol] + Sn-Glycero-3-phosphocholine [cytosol] + H+ [cytosol] + Phosphate [cytosol]
   Genes: (YP_233855.1 and YP_237570.1 and YP_237571.1 and YP_237572.1) or (YP_235514.1 and YP_237570.1 and YP_237571.1 and YP_237572.1) or (YP_237570.1 and YP_237571.1 and YP_237572.1 and YP_237573.1)

57. Sn-glycerol-3-phosphoethanolamine transport via ABC system (periplasm)
   ATP [cytosol] + H2O [cytosol] + Sn-Glycero-3-phosphoethanolamine [periplasm] => ADP [cytosol] + Sn-Glycero-3-phosphoethanolamine [cytosol] + H+ [cytosol] + Phosphate [cytosol]
   Genes: (YP_233855.1 and YP_237570.1 and YP_237571.1 and YP_237572.1) or (YP_235514.1 and YP_237570.1 and YP_237571.1 and YP_237572.1) or (YP_237570.1 and YP_237571.1 and YP_237572.1 and YP_237573.1)

58. Sn-glycerol-3-phosphoglycerol transport via ABC system (periplasm)
   ATP [cytosol] + H2O [cytosol] + Glycerophosphoglycerol [periplasm] => ADP [cytosol] + Glycerophosphoglycerol [cytosol] + H+ [cytosol] + Phosphate [cytosol]
   Genes: (YP_233855.1 and YP_237570.1 and YP_237571.1 and YP_237572.1) or (YP_235514.1 and YP_237570.1 and YP_237571.1 and YP_237572.1) or (YP_237570.1 and YP_237571.1 and YP_237572.1 and YP_237573.1)

59. Sn-glycerol-3-phosphoethanolamine transport via ABC system (periplasm)
   ATP [cytosol] + H2O [cytosol] + Sn-Glycero-3-phospho-1-inositol [periplasm] => ADP [cytosol] + Sn-Glycero-3-phospho-1-inositol [cytosol] + H+ [cytosol] + Phosphate [cytosol]
   Genes: (YP_233855.1 and YP_237570.1 and YP_237571.1 and YP_237572.1) or (YP_235514.1 and YP_237570.1 and YP_237571.1 and YP_237572.1) or (YP_237570.1 and YP_237571.1 and YP_237572.1 and YP_237573.1)

60. Sn-glycerol-3-phosphoserine transport via ABC system (periplasm)
   ATP [cytosol] + H2O [cytosol] + Glycerophosphoserine [periplasm] => ADP [cytosol] + Glycerophosphoserine [cytosol] + H+ [cytosol] + Phosphate [cytosol]
   Genes: (YP_233855.1 and YP_237570.1 and YP_237571.1 and YP_237572.1) or (YP_235514.1 and YP_237570.1 and YP_237571.1 and YP_237572.1) or (YP_237570.1 and YP_237571.1 and YP_237572.1 and YP_237573.1)

61. D-galactose transport via ABC system (periplasm), EC 3.6.3.17
   ATP [cytosol] + H2O [cytosol] + D-Galactose [periplasm] => ADP [cytosol] + D-Galactose [cytosol] + H+ [cytosol] + Phosphate [cytosol]
   Genes: YP_235319.1 and YP_236333.1 and YP_236334.1

62. D-galactonate transport via proton symport (periplasm)
   D-Galactonate [periplasm] + H+ [periplasm] => D-Galactonate [cytosol] + H+ [cytosol]
   Genes: YP_235071.1

63. D-galactarte transport via proton symport, reversible (periplasm)
   D-Galactarate [periplasm] + H+ [periplasm] <=> D-Galactarate [cytosol] + H+ [cytosol]
   Genes: YP_237294.1

64. D-galacturonate transport via proton symport, reversible (periplasm)
   D-Galacturonate [periplasm] + H+ [periplasm] <=> D-Galacturonate [cytosol] + H+ [cytosol]
   Genes: YP_233435.1 or YP_234767.1

65. D-glucose transport via ABC system (periplasm), EC 3.6.3.17
   ATP [cytosol] + H2O [cytosol] + D-Glucose [periplasm] => ADP [cytosol] + D-Glucose [cytosol] + H+ [cytosol] + Phosphate [cytosol]
   Genes: (YP_235319.1 and YP_236333.1 and YP_236334.1) or (YP_234205.1 and YP_234206.1 and YP_234207.1 and YP_234208.1)

66. D-gluconate transport via proton symport, reversible (periplasm)
   D-Gluconate [periplasm] + H+ [periplasm] <=> D-Gluconate [cytosol] + H+ [cytosol]
   Genes: YP_236408.1

67. D-glucarate transport via proton symport, reversible (periplasm)
   D-Glucarate [periplasm] + H+ [periplasm] <=> D-Glucarate [cytosol] + H+ [cytosol]
   Genes: YP_237294.1

68. D-glucuronate transport via proton symport, reversible (periplasm)
   D-Glucuronate [periplasm] + H+ [periplasm] <=> D-Glucuronate [cytosol] + H+ [cytosol]
   Genes: YP_233435.1 or YP_234767.1

69. L-glutamate transport via ABC system (periplasm), EC 3.6.3.21
   ATP [cytosol] + H2O [cytosol] + L-Glutamate [periplasm] => ADP [cytosol] + L-Glutamate [cytosol] + H+ [cytosol] + Phosphate [cytosol]
   Genes: (YP_234166.1 and YP_234167.1 and YP_234168.1 and YP_234169.1) or (YP_236976.1 and YP_236977.1 and YP_236978.1 and YP_236979.1)

70. L-glutamate transport via proton symport, reversible (periplasm)
   L-Glutamate [periplasm] + H+ [periplasm] <=> L-Glutamate [cytosol] + H+ [cytosol]
   Genes: YP_233285.1

71. Glyceraldehyde facilitated diffusion (periplasm)
   D-Glyceraldehyde [periplasm] <=> D-Glyceraldehyde [cytosol]
   Genes: YP_236972.1

72. Glycine betaine transport via ABC system (periplasm)
   ATP [cytosol] + H2O [cytosol] + Glycine betaine [periplasm] => ADP [cytosol] + Glycine betaine [cytosol] + H+ [cytosol] + Phosphate [cytosol]
   Genes: (YP_237317.1 and YP_237318.1 and YP_237319.1) or (YP_237317.1 and YP_237319.1 and YP_237320.1) or (YP_237774.1 and YP_237775.1 and YP_237776.1)

73. Glycine betaine transport via proton symport (periplasm)
   Glycine betaine [periplasm] + H+ [periplasm] => Glycine betaine [cytosol] + H+ [cytosol]
   Genes: YP_234763.1

74. Sn-Glycerol 2-phosphate transport via ABC system (periplasm)
   ATP [cytosol] + H2O [cytosol] + Glycerol 2-phosphate [periplasm] => ADP [cytosol] + Glycerol 2-phosphate [cytosol] + H+ [cytosol] + Phosphate [cytosol]
   Genes: (YP_235514.1 and YP_237570.1 and YP_237571.1 and YP_237572.1) or (YP_237570.1 and YP_237571.1 and YP_237572.1 and YP_237573.1)

75. Sn-Glycerol 3-phosphate transport via ABC system (periplasm), EC 3.6.3.20
   ATP [cytosol] + H2O [cytosol] + Glycerol 3-phosphate [periplasm] => ADP [cytosol] + Glycerol 3-phosphate [cytosol] + H+ [cytosol] + Phosphate [cytosol]
   Genes: (YP_233855.1 and YP_237570.1 and YP_237571.1 and YP_237572.1) or (YP_235514.1 and YP_237570.1 and YP_237571.1 and YP_237572.1) or (YP_237570.1 and YP_237571.1 and YP_237572.1 and YP_237573.1)

76. Glycerol-3-phosphate : phosphate antiporter (periplasm)
   Phosphate [cytosol] + Glycerol 3-phosphate [periplasm] => Glycerol 3-phosphate [cytosol] + Phosphate [periplasm]
   Genes: YP_233416.1

77. D-glycerate transport via proton symport, reversible (periplasm)
   (R)-Glycerate [periplasm] + H+ [periplasm] <=> (R)-Glycerate [cytosol] + H+ [cytosol]
   Genes: YP_237294.1

78. Glycolate transport via proton symport, reversible (periplasm)
   Glycolate [periplasm] + H+ [periplasm] <=> Glycolate [cytosol] + H+ [cytosol]
   Genes: YP_236783.1

79. Glycolate transport via sodium symport (periplasm)
   Glycolate [periplasm] + Sodium [periplasm] => Glycolate [cytosol] + Sodium [cytosol]
   Genes: YP_236825.1

80. Glycerol transport via channel (periplasm)
   Glycerol [cytosol] <=> Glycerol [periplasm]
   Genes: YP_236972.1 (can also be spontaneous)

81. Glycine transport in via sodium symport (periplasm)
   Glycine [periplasm] + Sodium [periplasm] => Glycine [cytosol] + Sodium [cytosol]
   Genes: YP_238117.1

82. Guanine transport via diffusion (periplasm)
   Guanine [periplasm] <=> Guanine [cytosol]
   Genes: YP_233784.1

83. H2O transport via diffusion (periplasm)
   H2O [periplasm] <=> H2O [cytosol]
   Genes: none (spontaneous)

84. Hydrogen transport diffusion (periplasm)
   H2 [periplasm] <=> H2 [cytosol]
   Genes: none (spontaneous)

85. 3-hydroxycinnamic acid transport via proton symport, reversible (periplasm)
   3-hydroxycinnamic acid [periplasm] + H+ [periplasm] <=> 3-hydroxycinnamic acid [cytosol] + H+ [cytosol]
   Genes: YP_235808.1

86. Hexanoate transport via proton symport, reversible (periplasm)
   H+ [periplasm] + Hexanoate (n-C6:0) [periplasm] <=> H+ [cytosol] + Hexanoate (n-C6:0) [cytosol]
   Genes: YP_236309.1

87. L-histidine transport via ABC system (periplasm), EC 3.6.3.21
   ATP [cytosol] + H2O [cytosol] + L-Histidine [periplasm] => ADP [cytosol] + H+ [cytosol] + L-Histidine [cytosol] + Phosphate [cytosol]
   Genes: (YP_235583.1 and YP_236036.1) or (YP_234166.1 and YP_234167.1 and YP_234168.1 and YP_234169.1) or (YP_236942.1 and YP_236943.1 and YP_236944.1 and YP_236946.1)

88. 3-(3-hydroxyphenyl)propionate transport via proton symport, reversible (periplasm)
   3-(3-hydroxy-phenyl)propionate [periplasm] + H+ [periplasm] <=> 3-(3-hydroxy-phenyl)propionate [cytosol] + H+ [cytosol]
   Genes: YP_235808.1

89. Hypoxanthine transport (periplasm)
   Hypoxanthine [periplasm] <=> Hypoxanthine [cytosol]

90. ICITt kt
   H+ [periplasm] + Isocitrate [periplasm] <=> H+ [cytosol] + Isocitrate [cytosol]
   Genes: YP_233309.1 or YP_235607.1 or YP_235749.1

91. L-isoleucine transport via ABC system (periplasm)
   ATP [cytosol] + H2O [cytosol] + L-Isoleucine [periplasm] => ADP [cytosol] + H+ [cytosol] + L-Isoleucine [cytosol] + Phosphate [cytosol]
   Genes: (YP_234166.1 and YP_234167.1 and YP_234168.1 and YP_234169.1) or (YP_233705.1 and YP_233706.1 and YP_233707.1 and YP_233708.1 and YP_233709.1) or (YP_236913.1 and YP_236914.1 and YP_236915.1 and YP_236916.1 and YP_236917.1)

92. L-isoleucine reversible transport via proton symport (periplasm)
   H+ [periplasm] + L-Isoleucine [periplasm] <=> H+ [cytosol] + L-Isoleucine [cytosol]
   Genes: YP_235096.1

93. Indole transport via proton symport, irreversible (periplasm)
   H+ [cytosol] + Indole [cytosol] => H+ [periplasm] + Indole [periplasm]
   Genes: YP_234858.1 or YP_237075.1 or (YP_237075.1 and YP_237076.1) or (YP_233651.1 and YP_235939.1 and YP_237075.1) or (YP_233651.1 and YP_237075.1 and YP_237076.1)

94. Inosine transport in via proton symport (periplasm)
   H+ [periplasm] + Inosine [periplasm] <=> H+ [cytosol] + Inosine [cytosol]

95. Isethionate transport via ABC system (periplasm)
   ATP [cytosol] + H2O [cytosol] + Isethionic acid [periplasm] => ADP [cytosol] + H+ [cytosol] + Isethionic acid [cytosol] + Phosphate [cytosol]
   Genes: (YP_235593.1 and YP_236667.1 and YP_236668.1) or (YP_236667.1 and YP_236668.1 and YP_237889.1) or (YP_237939.1 and YP_237940.1 and YP_237941.1)

96. KDO(2)-lipid IV A transport via ABC system (periplasm)
   ATP [cytosol] + H2O [cytosol] + KDO(2)-lipid IV(A) [cytosol] => ADP [cytosol] + H+ [cytosol] + Phosphate [cytosol] + KDO(2)-lipid IV(A) [periplasm]
   Genes: YP_234915.1 or YP_236148.1

97. Lactose transport via proton aniport (periplasm)
   Lactose [cytosol] + H+ [periplasm] => H+ [cytosol] + Lactose [periplasm]
   Genes: YP_233961.1

98. L-leucine transport via ABC system (periplasm)
   ATP [cytosol] + H2O [cytosol] + L-Leucine [periplasm] => ADP [cytosol] + H+ [cytosol] + L-Leucine [cytosol] + Phosphate [cytosol]
   Genes: (YP_234166.1 and YP_234167.1 and YP_234168.1 and YP_234169.1) or (YP_233705.1 and YP_233706.1 and YP_233707.1 and YP_233708.1 and YP_233709.1) or (YP_236913.1 and YP_236914.1 and YP_236915.1 and YP_236916.1 and YP_236917.1)

99. L-leucine reversible transport via proton symport (periplasm)
   H+ [periplasm] + L-Leucine [periplasm] <=> H+ [cytosol] + L-Leucine [cytosol]
   Genes: YP_235096.1